A KEGG organism pathway
Organism: Gottschalkiaceae bacterium SANA (Prokaryotes > Bacteria > other Bacillota > unclassified Gottschalkiaceae)
Projected from a reference pathway through KEGG orthologs, so not all of it need apply to this organism.
Only part of this genome's gene assignments is listed here.

Reaction sequence 1:
1. Acetyl-[acyl-carrier protein] + Malonyl-[acyl-carrier protein] => Acetoacetyl-[acp]. Acetyl-[acyl-carrier protein] + Malonyl-[acyl-carrier protein] <=> Acetoacetyl-[acp] + CO2 + Acyl-carrier protein (R04355, EC 2.3.1.179). Catalysed by 3-oxoacyl-[acyl-carrier-protein] synthase II: fabF (SANA_22390).
2. Acetoacetyl-[acp] <=> (3R)-3-Hydroxybutanoyl-[acyl-carrier protein]. (3R)-3-Hydroxybutanoyl-[acyl-carrier protein] + NADP+ <=> Acetoacetyl-[acp] + NADPH + H+ (R04533, EC 1.1.1.100). Catalysed by 3-oxoacyl-[acyl-carrier protein] reductase: SANA_21060, fabG_1 (SANA_22400), fabG_2 (SANA_28270).
3. (3R)-3-Hydroxybutanoyl-[acyl-carrier protein] <=> But-2-enoyl-[acyl-carrier protein]. (3R)-3-Hydroxybutanoyl-[acyl-carrier protein] <=> But-2-enoyl-[acyl-carrier protein] + H2O (R04428, EC 4.2.1.59). Catalysed by 3-hydroxyacyl-[acyl-carrier-protein] dehydratase: fabZ (SANA_22380).
4. But-2-enoyl-[acyl-carrier protein] <=> Butyryl-[acp]. Butyryl-[acp] + NAD+ <=> But-2-enoyl-[acyl-carrier protein] + NADH + H+ (R04429, EC 1.3.1.9). Catalysed by enoyl-[acyl-carrier protein] reductase II: fabK (SANA_22420).
5. Butyryl-[acp] + Malonyl-[acyl-carrier protein] => 3-Oxohexanoyl-[acp]. Butyryl-[acp] + Malonyl-[acyl-carrier protein] <=> 3-Oxohexanoyl-[acp] + CO2 + Acyl-carrier protein (R04952, EC 2.3.1.179). Catalysed by 3-oxoacyl-[acyl-carrier-protein] synthase II: fabF.
6. 3-Oxohexanoyl-[acp] <=> (3R)-3-Hydroxyhexanoyl-[acyl-carrier protein]. (3R)-3-Hydroxyhexanoyl-[acyl-carrier protein] + NADP+ <=> 3-Oxohexanoyl-[acp] + NADPH + H+ (R04953, EC 1.1.1.100). Catalysed by 3-oxoacyl-[acyl-carrier protein] reductase: SANA_21060, fabG_1, fabG_2.
7. (3R)-3-Hydroxyhexanoyl-[acyl-carrier protein] <=> trans-Hex-2-enoyl-[acp]. (3R)-3-Hydroxyhexanoyl-[acyl-carrier protein] <=> trans-Hex-2-enoyl-[acp] + H2O (R04954, EC 4.2.1.59). Catalysed by 3-hydroxyacyl-[acyl-carrier-protein] dehydratase: fabZ.
8. trans-Hex-2-enoyl-[acp] <=> Hexanoyl-[acp]. Hexanoyl-[acp] + NAD+ <=> trans-Hex-2-enoyl-[acp] + NADH + H+ (R04955, EC 1.3.1.9). Catalysed by enoyl-[acyl-carrier protein] reductase II: fabK.
9. Hexanoyl-[acp] + Malonyl-[acyl-carrier protein] => 3-Oxooctanoyl-[acp]. Hexanoyl-[acp] + Malonyl-[acyl-carrier protein] <=> 3-Oxooctanoyl-[acp] + CO2 + Acyl-carrier protein (R04957, EC 2.3.1.179). Catalysed by 3-oxoacyl-[acyl-carrier-protein] synthase II: fabF.
10. 3-Oxooctanoyl-[acp] <=> (3R)-3-Hydroxyoctanoyl-[acyl-carrier protein]. (3R)-3-Hydroxyoctanoyl-[acyl-carrier protein] + NADP+ <=> 3-Oxooctanoyl-[acp] + NADPH + H+ (R04536, EC 1.1.1.100). Catalysed by 3-oxoacyl-[acyl-carrier protein] reductase: SANA_21060, fabG_1, fabG_2.
11. (3R)-3-Hydroxyoctanoyl-[acyl-carrier protein] <=> trans-Oct-2-enoyl-[acp]. (3R)-3-Hydroxyoctanoyl-[acyl-carrier protein] <=> trans-Oct-2-enoyl-[acp] + H2O (R04537, EC 4.2.1.59). Catalysed by 3-hydroxyacyl-[acyl-carrier-protein] dehydratase: fabZ.
12. trans-Oct-2-enoyl-[acp] <=> Octanoyl-[acp]. Octanoyl-[acp] + NAD+ <=> trans-Oct-2-enoyl-[acp] + NADH + H+ (R04958, EC 1.3.1.9). Catalysed by enoyl-[acyl-carrier protein] reductase II: fabK.
13. Octanoyl-[acp] + Malonyl-[acyl-carrier protein] => 3-Oxodecanoyl-[acp]. Octanoyl-[acp] + Malonyl-[acyl-carrier protein] <=> 3-Oxodecanoyl-[acp] + CO2 + Acyl-carrier protein (R04960, EC 2.3.1.179). Catalysed by 3-oxoacyl-[acyl-carrier-protein] synthase II: fabF.
14. 3-Oxodecanoyl-[acp] <=> (3R)-3-Hydroxydecanoyl-[acyl-carrier protein]. (3R)-3-Hydroxydecanoyl-[acyl-carrier protein] + NADP+ <=> 3-Oxodecanoyl-[acp] + NADPH (R04534, EC 1.1.1.100). Catalysed by 3-oxoacyl-[acyl-carrier protein] reductase: SANA_21060, fabG_1, fabG_2.
15. (3R)-3-Hydroxydecanoyl-[acyl-carrier protein] <=> trans-Dec-2-enoyl-[acp]. (3R)-3-Hydroxydecanoyl-[acyl-carrier protein] <=> trans-Dec-2-enoyl-[acp] + H2O (R04535, EC 4.2.1.59). Catalysed by 3-hydroxyacyl-[acyl-carrier-protein] dehydratase: fabZ.
16. trans-Dec-2-enoyl-[acp] <=> Decanoyl-[acp]. Decanoyl-[acp] + NAD+ <=> trans-Dec-2-enoyl-[acp] + NADH + H+ (R04961, EC 1.3.1.9). Catalysed by enoyl-[acyl-carrier protein] reductase II: fabK.
17. Decanoyl-[acp] + Malonyl-[acyl-carrier protein] => 3-Oxododecanoyl-[acp]. Decanoyl-[acp] + Malonyl-[acyl-carrier protein] <=> 3-Oxododecanoyl-[acp] + CO2 + Acyl-carrier protein (R04963, EC 2.3.1.179). Catalysed by 3-oxoacyl-[acyl-carrier-protein] synthase II: fabF.
18. 3-Oxododecanoyl-[acp] <=> (3R)-3-Hydroxydodecanoyl-[acyl-carrier protein]. (3R)-3-Hydroxydodecanoyl-[acyl-carrier protein] + NADP+ <=> 3-Oxododecanoyl-[acp] + NADPH + H+ (R04964, EC 1.1.1.100). Catalysed by 3-oxoacyl-[acyl-carrier protein] reductase: SANA_21060, fabG_1, fabG_2.
19. (3R)-3-Hydroxydodecanoyl-[acyl-carrier protein] <=> trans-Dodec-2-enoyl-[acp]. (3R)-3-Hydroxydodecanoyl-[acyl-carrier protein] <=> trans-Dodec-2-enoyl-[acp] + H2O (R04965, EC 4.2.1.59). Catalysed by 3-hydroxyacyl-[acyl-carrier-protein] dehydratase: fabZ.
20. trans-Dodec-2-enoyl-[acp] <=> Dodecanoyl-[acyl-carrier protein]. Dodecanoyl-[acyl-carrier protein] + NAD+ <=> trans-Dodec-2-enoyl-[acp] + NADH + H+ (R04724, EC 1.3.1.9). Catalysed by enoyl-[acyl-carrier protein] reductase II: fabK.
21. Dodecanoyl-[acyl-carrier protein] + Malonyl-[acyl-carrier protein] => 3-Oxotetradecanoyl-[acp]. Dodecanoyl-[acyl-carrier protein] + Malonyl-[acyl-carrier protein] <=> 3-Oxotetradecanoyl-[acp] + CO2 + Acyl-carrier protein (R04726, EC 2.3.1.179). Catalysed by 3-oxoacyl-[acyl-carrier-protein] synthase II: fabF.
22. 3-Oxotetradecanoyl-[acp] <=> (3R)-3-Hydroxytetradecanoyl-[acyl-carrier protein]. (3R)-3-Hydroxytetradecanoyl-[acyl-carrier protein] + NADP+ <=> 3-Oxotetradecanoyl-[acp] + NADPH + H+ (R04566, EC 1.1.1.100). Catalysed by 3-oxoacyl-[acyl-carrier protein] reductase: SANA_21060, fabG_1, fabG_2.
23. (3R)-3-Hydroxytetradecanoyl-[acyl-carrier protein] <=> trans-Tetradec-2-enoyl-[acp]. (3R)-3-Hydroxytetradecanoyl-[acyl-carrier protein] <=> trans-Tetradec-2-enoyl-[acp] + H2O (R04568, EC 4.2.1.59). Catalysed by 3-hydroxyacyl-[acyl-carrier-protein] dehydratase: fabZ.
24. trans-Tetradec-2-enoyl-[acp] <=> Tetradecanoyl-[acp]. Tetradecanoyl-[acp] + NAD+ <=> trans-Tetradec-2-enoyl-[acp] + NADH + H+ (R04966, EC 1.3.1.9). Catalysed by enoyl-[acyl-carrier protein] reductase II: fabK.
25. Tetradecanoyl-[acp] + Malonyl-[acyl-carrier protein] => 3-Oxohexadecanoyl-[acp]. Tetradecanoyl-[acp] + Malonyl-[acyl-carrier protein] <=> 3-Oxohexadecanoyl-[acp] + CO2 + Acyl-carrier protein (R04968, EC 2.3.1.179). Catalysed by 3-oxoacyl-[acyl-carrier-protein] synthase II: fabF.
26. 3-Oxohexadecanoyl-[acp] <=> (3R)-3-Hydroxypalmitoyl-[acyl-carrier protein]. (3R)-3-Hydroxypalmitoyl-[acyl-carrier protein] + NADP+ <=> 3-Oxohexadecanoyl-[acp] + NADPH + H+ (R04543, EC 1.1.1.100). Catalysed by 3-oxoacyl-[acyl-carrier protein] reductase: SANA_21060, fabG_1, fabG_2.
27. (3R)-3-Hydroxypalmitoyl-[acyl-carrier protein] <=> trans-Hexadec-2-enoyl-[acp]. (3R)-3-Hydroxypalmitoyl-[acyl-carrier protein] <=> trans-Hexadec-2-enoyl-[acp] + H2O (R04544, EC 4.2.1.59). Catalysed by 3-hydroxyacyl-[acyl-carrier-protein] dehydratase: fabZ.
28. trans-Hexadec-2-enoyl-[acp] <=> Hexadecanoyl-[acp]. Hexadecanoyl-[acp] + NAD+ <=> trans-Hexadec-2-enoyl-[acp] + NADH + H+ (R04969, EC 1.3.1.9). Catalysed by enoyl-[acyl-carrier protein] reductase II: fabK.

Further reactions:
  Acetyl-CoA <=> Malonyl-CoA. ATP + Acetyl-CoA + HCO3- <=> ADP + Orthophosphate + Malonyl-CoA (R00742, EC 6.4.1.2). Catalysed by acetyl-CoA carboxylase carboxyl transferase subunit beta: accD (SANA_22460); acetyl-CoA carboxylase biotin carboxyl carrier protein: accB (SANA_22480).
  Malonyl-CoA => Malonyl-[acyl-carrier protein]. Malonyl-CoA + Acyl-carrier protein <=> CoA + Malonyl-[acyl-carrier protein] (R01626, EC 2.3.1.39). Catalysed by [acyl-carrier-protein] S-malonyltransferase: fabD (SANA_22410).
  Acyl-[acyl-carrier protein] + Malonyl-[acyl-carrier protein] => 3-Oxoacyl-[acyl-carrier protein]. Acyl-[acyl-carrier protein] + Malonyl-[acyl-carrier protein] <=> 3-Oxoacyl-[acyl-carrier protein] + CO2 + Acyl-carrier protein (R02768, EC 2.3.1.179). Catalysed by 3-oxoacyl-[acyl-carrier-protein] synthase II: fabF.
  3-Oxoacyl-[acyl-carrier protein] <=> (3R)-3-Hydroxyacyl-[acyl-carrier protein]. (3R)-3-Hydroxyacyl-[acyl-carrier protein] + NADP+ <=> 3-Oxoacyl-[acyl-carrier protein] + NADPH + H+ (R02767, EC 1.1.1.100). Catalysed by 3-oxoacyl-[acyl-carrier protein] reductase: SANA_21060, fabG_1, fabG_2.
  (3R)-3-Hydroxyacyl-[acyl-carrier protein] <=> trans-2,3-Dehydroacyl-[acyl-carrier protein]. (3R)-3-Hydroxyacyl-[acyl-carrier protein] <=> trans-2,3-Dehydroacyl-[acyl-carrier protein] + H2O (R10208, EC 4.2.1.59). Catalysed by 3-hydroxyacyl-[acyl-carrier-protein] dehydratase: fabZ.
  trans-2,3-Dehydroacyl-[acyl-carrier protein] <=> Acyl-[acyl-carrier protein]. Acyl-[acyl-carrier protein] + NAD+ <=> trans-2,3-Dehydroacyl-[acyl-carrier protein] + NADH + H+ (R01403, EC 1.3.1.9). Catalysed by enoyl-[acyl-carrier protein] reductase II: fabK.
  Hexadecanoyl-[acp] + Malonyl-[acyl-carrier protein] => 3-Oxostearoyl-[acp]. Hexadecanoyl-[acp] + Malonyl-[acyl-carrier protein] <=> 3-Oxostearoyl-[acp] + Acyl-carrier protein + CO2 (R07762, EC 2.3.1.179). Catalysed by 3-oxoacyl-[acyl-carrier-protein] synthase II: fabF.
  3-Oxostearoyl-[acp] <=> (3R)-3-Hydroxyoctadecanoyl-[acyl-carrier protein]. 3-Oxostearoyl-[acp] + NADPH + H+ <=> (3R)-3-Hydroxyoctadecanoyl-[acyl-carrier protein] + NADP+ (R07763, EC 1.1.1.100). Catalysed by 3-oxoacyl-[acyl-carrier protein] reductase: SANA_21060, fabG_1, fabG_2.
  (3R)-3-Hydroxyoctadecanoyl-[acyl-carrier protein] <=> (2E)-Octadecenoyl-[acp]. (3R)-3-Hydroxyoctadecanoyl-[acyl-carrier protein] <=> (2E)-Octadecenoyl-[acp] + H2O (R07764, EC 2.3.1.-, 4.2.1.-). Catalysed by 3-hydroxyacyl-[acyl-carrier-protein] dehydratase: fabZ.
  (2E)-Octadecenoyl-[acp] <=> Octadecanoyl-[acyl-carrier protein]. (2E)-Octadecenoyl-[acp] + NADH + H+ <=> Octadecanoyl-[acyl-carrier protein] + NAD+ (R07765, EC 1.3.1.9). Catalysed by enoyl-[acyl-carrier protein] reductase II: fabK.

The pathway described above: Fatty acid biosynthesis - Gottschalkiaceae bacterium SANA
KEGG pathway gbx00061
Class: Metabolism > Lipid metabolism

Modules complete in this genome:
  Fatty acid biosynthesis, elongation (M00083)
